Pathway: Butanoate metabolism - Wolffia australiana
KEGG pathway wau00650
Organism: Wolffia australiana (Eukaryotes > Plants > Monocots > Alismatales)
The steps and any description are KEGG's general ones. This genome's genes are matched to them by orthology.
Only part of this genome's gene assignments is listed here.
Class: Metabolism > Carbohydrate metabolism

## Reactions
* L-Glutamate => 4-Aminobutanoate. L-Glutamate <=> 4-Aminobutanoate + CO2 (R00261, EC 4.1.1.15). Catalysed by glutamate decarboxylase: LOC144713991 (144713991).
* Butanoic acid => Butanoyl-CoA. ATP + Butanoic acid + CoA <=> AMP + Diphosphate + Butanoyl-CoA (R01176, EC 6.2.1.2). Catalysed by acetate/butyrate---CoA ligase: AAE7 (144709299).
